Alpha-ribazole biosynthesis in Jannaschia helgolandensis

Class: Nucleoside biosynthesis. Proteins placed by automatic annotation (unreviewed entries).

Sub-pathway: alpha-ribazole from 5,6-dimethylbenzimidazole
Step 1 of 2: nicotinate-nucleotide--dimethylbenzimidazole phosphoribosyltransferase (EC 2.4.2.21). Genes: cobT (SAMN04488526_1230, A0A1H7J1Z5)
  5,6-dimethylbenzimidazole + nicotinate beta-D-ribonucleotide = alpha-ribazole 5'-phosphate + nicotinate + H(+) [RHEA:11196]
